Base excision repair - Nitrosococcus wardiae
KEGG pathway nwr03410
Organism: Nitrosococcus wardiae (Prokaryotes > Bacteria > other Gammaproteobacteria > Nitrosococcus)
The steps and any description are KEGG's general ones. This genome's genes are matched to them by orthology.
Class: Genetic Information Processing > Replication and repair

[Genes]
* nth (E3U44_11045): endonuclease III [K10773; EC 3.2.2.-, 4.2.99.18]
* mutY (E3U44_18505): A/G-specific adenine glycosylase [K03575; EC 3.2.2.31]
* E3U44_05045: DNA-3-methyladenine glycosylase [K03652; EC 3.2.2.21]
* E3U44_14090: hypothetical protein [K11687; EC 3.2.1.143]
* mutM (E3U44_01430): bifunctional DNA-formamidopyrimidine glycosylase/DNA-(apurinic or apyrimidinic site) lyase [K10563; EC 3.2.2.23, 4.2.99.18]
* E3U44_00985: uracil-DNA glycosylase [K21929; EC 3.2.2.27]
* E3U44_14765: uracil-DNA glycosylase [K21929; EC 3.2.2.27]
* xth (E3U44_02190): exodeoxyribonuclease III [K01142; EC 3.1.11.2]
* polA (E3U44_07335): DNA polymerase I [K02335; EC 2.7.7.7]
* recJ (E3U44_18805): single-stranded-DNA-specific exonuclease RecJ [K07462; EC 3.1.-.-]
* ligA (E3U44_16010): NAD-dependent DNA ligase LigA [K01972; EC 6.5.1.2]
